Phosphatidylglycerol biosynthesis in Astyanax mexicanus

Class: Phospholipid metabolism. Proteins placed by automatic annotation (unreviewed entries).

Sub-pathway: phosphatidylglycerol from CDP-diacylglycerol
Step 1 of 2: CDP-diacylglycerol--glycerol-3-phosphate 1-phosphatidyltransferase (EC 2.7.8.5). Genes: ENSAMXG00000015923.2 (W5L975)
  a CDP-1,2-diacyl-sn-glycerol + sn-glycerol 3-phosphate = a 1,2-diacyl-sn-glycero-3-phospho-(1'-sn-glycero-3'-phosphate) + CMP + H(+) [RHEA:12593]
